Photosynthesis > photophosphorylation > chlororespiration > NADH dehydrogenase-like (NDH) complex > subcomplex A
Secale cereale, MapMan bin assignment (PLAZA 5.0)

Identifier: 1.1.8.1.2
Parent bin: Photosynthesis > photophosphorylation > chlororespiration > NADH dehydrogenase-like (NDH) complex
Child terms with annotated genes: Photosynthesis > photophosphorylation > chlororespiration > NADH dehydrogenase-like (NDH) complex > subcomplex A > component NdhH (1); Photosynthesis > photophosphorylation > chlororespiration > NADH dehydrogenase-like (NDH) complex > subcomplex A > component NdhI (3); Photosynthesis > photophosphorylation > chlororespiration > NADH dehydrogenase-like (NDH) complex > subcomplex A > component NdhJ (3); Photosynthesis > photophosphorylation > chlororespiration > NADH dehydrogenase-like (NDH) complex > subcomplex A > component NdhK (2); Photosynthesis > photophosphorylation > chlororespiration > NADH dehydrogenase-like (NDH) complex > subcomplex A > component NdhL (2); Photosynthesis > photophosphorylation > chlororespiration > NADH dehydrogenase-like (NDH) complex > subcomplex A > component NdhM (1); Photosynthesis > photophosphorylation > chlororespiration > NADH dehydrogenase-like (NDH) complex > subcomplex A > component NdhO (1)

Photosynthesis > photophosphorylation > chlororespiration > NADH dehydrogenase-like (NDH) complex > subcomplex A > component NdhH (1):
- GWHGASIY019876

Photosynthesis > photophosphorylation > chlororespiration > NADH dehydrogenase-like (NDH) complex > subcomplex A > component NdhI (3):
- GWHGASIY019874
- GWHGASIY019913
- GWHGASIY039892

Photosynthesis > photophosphorylation > chlororespiration > NADH dehydrogenase-like (NDH) complex > subcomplex A > component NdhJ (3):
GWHGASIY019900, GWHGASIY031287, GWHGASIY016747

Photosynthesis > photophosphorylation > chlororespiration > NADH dehydrogenase-like (NDH) complex > subcomplex A > component NdhK (2):
GWHGASIY019901, GWHGASIY031286

Photosynthesis > photophosphorylation > chlororespiration > NADH dehydrogenase-like (NDH) complex > subcomplex A > component NdhL (2):
- GWHGASIY026395
- GWHGASIY026491

Photosynthesis > photophosphorylation > chlororespiration > NADH dehydrogenase-like (NDH) complex > subcomplex A > component NdhM (1):
- GWHGASIY006710

Photosynthesis > photophosphorylation > chlororespiration > NADH dehydrogenase-like (NDH) complex > subcomplex A > component NdhO (1):
GWHGASIY035103
